Target: Ube2g1
Organism: Rattus norvegicus (translated from human by orthology)
Evidence: text mining, prediction, high-throughput screens or automatic expansion of pathway diagrams; not curated as such by hand
Identifier: A0A8I6AHY2

Text-mined or predicted regulation:
E2f4 regulates transcription of Ube2g1 [HTRIdb, PAZAR, DoRothEA confidence D; PMID 17531812]
Transcription factors without a cited paper, each regulates transcription of Ube2g1: A0A8I5ZMQ8 [ARACNe-GTEx, PAZAR, DoRothEA confidence D]; A6JCE7, Foxp1, Nrf1, Six5, Terf2, Zfx [ReMap, DoRothEA confidence D]; Batf, Bcl11a, Yy1 [ENCODE-proximal]; Ets1, Fos, Foxa1, Gata2, Gata3, Hnf4a, Prdm14, Tfap2c [PAZAR, DoRothEA confidence D]